One subsystem of EMBL GEMs Chromobacterium subtsugae PRAA4 1, a genome-scale metabolic model of Chromobacterium subtsugae PRAA4 1: 5 reactions and 3 genes.
The model file names no subsystems; reactions are grouped by the subsystem or pathway that their identifiers have in BiGG, VMH, KEGG or MetaCyc, so a group may be only a fragment of its pathway.

1. Nicotinate-mononucleotide adenylyltransferase, EC 6.3.5.1
   ATP + Deamino-NAD+ + L-Glutamine + H2O => AMP + L-Glutamate + H+ + NAD+ + Diphosphate  (cytosol)
   Genes: WP_065202025.1

2. NMN synthetase, EC 2.4.2.12
   H+ + Nicotinamide + 5-Phospho-alpha-D-ribose 1-diphosphate => NMN + Diphosphate  (cytosol)
   Genes: WP_047237901.1

3. Nicotinamide ribonucleotide phosphohydrolase, EC 3.1.3.5
   H2O + NMN => Phosphate + N Ribosylnicotinamide C11H15N2O5  (cytosol)
   Genes: sucC [WP_043580483_1]

4. Nicotinate D-ribonucleotide synthase (ATP), EC 2.7.1.173
   ATP + Nicotinate D-ribonucleoside => ADP + H+ + Nicotinate D-ribonucleotide  (cytosol)
   Genes: sucC [WP_043580483_1]

5. 5'-nucleotidase, EC 3.1.3.5
   H2O + Nicotinate D-ribonucleotide => Phosphate + Nicotinate D-ribonucleoside  (cytosol)

Genes: WP_065202025.1, sucC, WP_047237901.1

Subsystem: NAD Metabolism